Organism: Stachybotrys chlorohalonatus IBT 40285. Proteins placed by automatic annotation (unreviewed entries).

Other members. Genes: S40285_08950 (A0A084Q7V7), S40285_01102 (A0A084QKJ8)

Pathway: N-glycan degradation (glycan metabolism) in Stachybotrys chlorohalonatus IBT 40285.
